Organism: Ricinus communis
Source: CastorbeanCyc enzyme list, placed on PMN pathways by enzyme name (computationally predicted pathway/genome database)

Reaction steps:
1. polyvinyl alcohol(n) + 2n oxidized c-type cytochrome => oxidized polyvinyl alcohol(n) + 2n reduced c-type cytochrome + 2n H+ (EC 1.1.2.6)
   enzyme: polyvinyl alcohol dehydrogenase, encoded by 29822.T000162
2. oxidized polyvinyl alcohol(n) + H2O => oxidized polyvinyl alcohol(n) + acetate
   no enzyme is linked to this step in the database

Genes (1): 29822.T000162

The pathway described above is: polyvinyl alcohol degradation

Identifier: PWY-6464
Pathway class: Alcohol Degradation
Evidence in the reference record: computational

Summary (from the reference record of this pathway):
Summary from MetaCyc:

Polyvinyl alcohol (PVA) is a water-soluble synthetic polymer that is used in paper and textile mills and in copolymers as a biodegradable segment. PVA is the only xenobiotic carbon-chain polymer that is known to be biodegradable at high molecular weights [PMID 16804170]. The pathway for its degradation has been studied in several organisms, including Brevundimonas vesicularis [PMID 820265], Alcaligenes faecalis, Pseudomonas sp. strain VM15C [PMID 16347841, 10746768] and Sphingopyxis sp. 113P3 [PMID 15817792].

The major route of polyvinyl alcohol(n) degradation involves its importation into the periplasm, where it is oxidized by polyvinyl alcohol dehydrogenase (cytochrome) to oxidized polyvinyl alcohol(n), which is then hydrolyzed by oxidized polyvinylalcohol hydrolase, releasing acetate monomers. A PVA oxidase enzyme has also been reported n earlier works [PMID 16346065, 16346711]. However, it is not clear whether this enzyme actually exists.

PVA dehydrogenase enzymes have been purified from several organisms including Sphingopyxis sp. 113P3, and all appear to be quinohaemoprotein that contain pyrroloquinoline quinone. The enzymes show a somewhat broad substrate specificity with 1, 3-diols, although PVA is the most favorable substrate.

The genes encoding these enzymes have been cloned from several organisms [PMID 16804170, 8782398, 10746768, 15817792]. In addition, the gene encoding the native cytochrome c from Sphingopyxis sp. 113P3 has been cloned and expressed in Escherichia coli. The recombinant cytochrome c was fully reduced by PVA when coupled with a catalytic amount of the recombinant PVA dehydrogenase, suggesting that the cytochrome c is the physiological primary electron acceptor for the enzyme and that PVA dehydrogenation is linked with the respiratory chain in Sphingopyxis sp. 113P3 [PMID 18343342].

In Sphingopyxis sp. 113P3 the genes encoding oxidized polyvinylalcohol hydrolase (G-11879), polyvinyl alcohol dehydrogenase (cytochrome) (G-11878) and cytochrome c (cytC) are located in a single operon on a megaplasmid. The operon is constitutively expressed, although expression is enhanced by PVA [PMID 18214469].
